Glycerophospholipid metabolism - Thiomicrorhabdus immobilis
KEGG pathway tib00564
Organism: Thiomicrorhabdus immobilis (Prokaryotes > Bacteria > other Gammaproteobacteria > Thiomicrorhabdus)
The steps and any description are KEGG's general ones. This genome's genes are matched to them by orthology.
Class: Metabolism > Lipid metabolism

Phosphatidylethanolamine (PE) biosynthesis, PA => PS => PE (module M00093, complete in this genome)
Step 1: Phosphatidate => CDP-diacylglycerol. CTP + Phosphatidate <=> Diphosphate + CDP-diacylglycerol (R01799, EC 2.7.7.41). Catalysed by phosphatidate cytidylyltransferase: cdsA (THMIRHAM_12230).
Step 2: CDP-diacylglycerol => Phosphatidylserine. CDP-diacylglycerol + L-Serine <=> CMP + Phosphatidylserine (R01800, EC 2.7.8.8). Catalysed by CDP-diacylglycerol---serine O-phosphatidyltransferase: pssA (THMIRHAM_16080).
Step 3: Phosphatidylserine => Phosphatidylethanolamine. Phosphatidylserine <=> Phosphatidylethanolamine + CO2 (R02055, EC 4.1.1.65). Catalysed by phosphatidylserine decarboxylase: psd (THMIRHAM_13710).

Further reactions
- 1,2-Diacyl-sn-glycerol => Phosphatidate. ATP + 1,2-Diacyl-sn-glycerol <=> ADP + Phosphatidate (R02240, EC 2.7.1.107). Catalysed by diacylglycerol kinase (ATP): dgkA (THMIRHAM_17360).
- 1,2-Diacyl-sn-glycerol => Diacylglycerylhomoserine. 1,2-Diacyl-sn-glycerol + S-Adenosyl-L-methionine <=> Diacylglycerylhomoserine + 5'-Methylthioadenosine (R09072). Catalysed by S-adenosylmethionine-diacylglycerol 3-amino-3-carboxypropyl transferase: THMIRHAM_02680.
- sn-Glycerol 3-phosphate <=> Glycerone phosphate. sn-Glycerol 3-phosphate + NAD+ <=> Glycerone phosphate + NADH + H+ (R00842, EC 1.1.1.94). Catalysed by glycerol-3-phosphate dehydrogenase (NAD(P)+): gpsA (THMIRHAM_20130).
- 1-Acyl-sn-glycerol 3-phosphate => Phosphatidate. Phosphatidate + CoA <=> 1-Acyl-sn-glycerol 3-phosphate + Acyl-CoA (R02241, EC 2.3.1.51). Catalysed by 1-acyl-sn-glycerol-3-phosphate acyltransferase: THMIRHAM_04190.
- sn-Glycerol 3-phosphate <=> Glycerone phosphate. sn-Glycerol 3-phosphate + NADP+ <=> Glycerone phosphate + NADPH + H+ (R00844, EC 1.1.1.94). Catalysed by glycerol-3-phosphate dehydrogenase (NAD(P)+): gpsA.
- sn-Glycerol 3-phosphate => 1-Acyl-sn-glycerol 3-phosphate. Acyl phosphate + sn-Glycerol 3-phosphate <=> 1-Acyl-sn-glycerol 3-phosphate + Orthophosphate (R12241, EC 2.3.1.275). Catalysed by acyl phosphate:glycerol-3-phosphate acyltransferase: plsY (THMIRHAM_18670).
- 2-Acyl-sn-glycero-3-phosphoethanolamine => Phosphatidylethanolamine. Acyl-[acyl-carrier protein] + 2-Acyl-sn-glycero-3-phosphoethanolamine <=> Acyl-carrier protein + Phosphatidylethanolamine (R04864, EC 2.3.1.40). Catalysed by acyl-[acyl-carrier-protein]-phospholipid O-acyltransferase / long-chain-fatty-acid--[acyl-carrier-protein] ligase: THMIRHAM_00600.
- CDP-diacylglycerol => Phosphatidylglycerophosphate. CDP-diacylglycerol + sn-Glycerol 3-phosphate <=> CMP + Phosphatidylglycerophosphate (R01801, EC 2.7.8.5). Catalysed by CDP-diacylglycerol---glycerol-3-phosphate 3-phosphatidyltransferase: pgsA (THMIRHAM_10860).
- Phosphatidylglycerophosphate => Phosphatidylglycerol. Phosphatidylglycerophosphate + H2O <=> Phosphatidylglycerol + Orthophosphate (R02029, EC 3.1.3.27). Catalysed by phosphatidylglycerophosphatase A: pgpA (THMIRHAM_13680).

Modules complete in this genome
- Phosphatidylethanolamine (PE) biosynthesis, PA => PS => PE (M00093)
